Butanoate metabolism - Planktothrix pseudagardhii
KEGG pathway ppsu00650
Organism: Planktothrix pseudagardhii (Prokaryotes > Bacteria > Cyanobacteriota > Planktothrix)
Projected from a reference pathway through KEGG orthologs, so not all of it need apply to this organism.
Class: Metabolism > Carbohydrate metabolism

[Reactions]
* Acetyl-CoA <=> Acetoacetyl-CoA. 2 Acetyl-CoA <=> CoA + Acetoacetyl-CoA (R00238, EC 2.3.1.9). Catalysed by acetyl-CoA C-acetyltransferase: phaA (NO713_03272).
* Succinate semialdehyde => Succinate. Succinate semialdehyde + NAD+ + H2O <=> Succinate + NADH + H+ (R00713, EC 1.2.1.16). Catalysed by succinate-semialdehyde dehydrogenase / glutarate-semialdehyde dehydrogenase: gabD (NO713_00495).
* Succinate semialdehyde => Succinate. Succinate semialdehyde + NADP+ + H2O <=> Succinate + NADPH + H+ (R00714, EC 1.2.1.16, 1.2.1.79). Catalysed by succinate-semialdehyde dehydrogenase / glutarate-semialdehyde dehydrogenase: gabD.
* Succinate <=> Fumarate. Quinone + Succinate <=> Hydroquinone + Fumarate (R02164, EC 1.3.5.1). Catalysed by succinate dehydrogenase flavoprotein subunit: sdhA (NO713_01498); succinate dehydrogenase iron-sulfur subunit: sdhB (NO713_00605); succinate dehydrogenase cytochrome b subunit: sdhE (NO713_01422).
* Pyruvate => Acetyl-CoA. Acetyl-CoA + Formate <=> CoA + Pyruvate (R00212, EC 2.3.1.54). Catalysed by formate C-acetyltransferase: pflB (NO713_01712).
* Pyruvate => (S)-2-Acetolactate. (S)-2-Acetolactate + CO2 <=> 2 Pyruvate (R00226, EC 2.2.1.6). Catalysed by acetolactate synthase I/II/III large subunit: alsS (NO713_00494), ilvY (NO713_04137), ilvB (NO713_05618); acetolactate synthase I/III small subunit: ilvH (NO713_03657).
* Pyruvate => Acetyl-CoA. 2 Reduced ferredoxin + Acetyl-CoA + CO2 + 2 H+ <=> 2 Oxidized ferredoxin + Pyruvate + CoA (R01196, EC 1.2.7.1). Catalysed by pyruvate-ferredoxin/flavodoxin oxidoreductase: nifJ (NO713_01711).
* Butanal => Butanoyl-CoA. Butanal + CoA + NAD+ <=> Butanoyl-CoA + NADH + H+ (R01172, EC 1.2.1.10). Catalysed by acetaldehyde dehydrogenase / alcohol dehydrogenase: adhE (NO713_00670).
* (R)-3-Hydroxybutanoyl-CoA <=> Acetoacetyl-CoA. (R)-3-Hydroxybutanoyl-CoA + NADP+ <=> Acetoacetyl-CoA + NADPH + H+ (R01977, EC 1.1.1.36). Catalysed by acetoacetyl-CoA reductase: phaB (NO713_03273).
* (R)-3-Hydroxybutanoyl-CoA <=> Poly-beta-hydroxybutyrate. n (R)-3-Hydroxybutanoyl-CoA <=> Poly-beta-hydroxybutyrate + n CoA (R04254, EC 2.3.1.304). Catalysed by poly[(R)-3-hydroxyalkanoate] polymerase subunit PhaC: phaC (NO713_03275); poly[(R)-3-hydroxyalkanoate] polymerase subunit PhaE: phaE (NO713_03274).
